Organism: Cucurbita moschata. Proteins placed by automatic annotation (unreviewed entries).

Sub-pathway: prephenate from chorismate
Step 1 of 1: chorismate mutase (EC 5.4.99.5). Genes: LOC111441208 (A0A6J1F6A1), LOC111443377 (A0A6J1F9R2), LOC111445941 (A0A6J1FHZ7), LOC111445034 (A0A6J1FLD6), LOC111459168 (A0A6J1H002), LOC111459158 (A0A6J1H193)
  chorismate = prephenate [RHEA:13897]

Pathway: prephenate biosynthesis (metabolic intermediate biosynthesis) in Cucurbita moschata.
